LPS lipid A biosynthesis in Corynebacterium maris DSM 45190

Class: Bacterial outer membrane biogenesis. Proteins placed by automatic annotation (unreviewed entries).

Member: UDP-N-acetylglucosamine diphosphorylase (EC 2.7.7.23); glucosamine-1-phosphate N-acetyltransferase (EC 2.3.1.157). Genes: glmU (B841_04380, S5T1C3)
  N-acetyl-alpha-D-glucosamine 1-phosphate + UTP + H(+) = UDP-N-acetyl-alpha-D-glucosamine + diphosphate [RHEA:13509]
  alpha-D-glucosamine 1-phosphate + acetyl-CoA = N-acetyl-alpha-D-glucosamine 1-phosphate + CoA + H(+) [RHEA:13725]
